One subsystem of AGORA2 Lactobacillus salivarius GJ 24, a genome-scale metabolic model of Lactobacillus salivarius GJ 24, version 2.01: 9 reactions and 6 genes.
Reactions are grouped by the subsystem they have in other AGORA2 strains.

reaction | equation | compartment | EC | gene rule | PMID
4-(cytidine 5-diphospho)-2-C-methyl-D-erythritol kinase | 4-(cytidine 5-diphospho)-2-C-methyl-D-erythritol + ATP -> 2-phospho-4-(cytidine 5-diphospho)-2-C-methyl-D-erythritol + ADP + H+ | cytoplasm | 2.7.1.148 | LSGJ_RS00040 | -
1-deoxy-D-xylulose 5-phosphate synthase | Glyceraldehyde 3-phosphate + H+ + Pyruvate -> CO2 + 1-deoxy-D-xylulose 5-phosphate | cytoplasm | 4.1.3.37 | 1041521.3.37.peg | -
geranylgeranyltranstransferase | 2-trans,6-trans,10-trans-geranylgeranyl diphosphate(3-) + Isopentenyl diphosphate -> all-trans-Pentaprenyl diphosphate + Diphosphate | cytoplasm | 2.5.1.81 | LSGJ_RS04960 | -
trans-pentaprenyltranstransferase | Isopentenyl diphosphate + all-trans-Pentaprenyl diphosphate -> all-trans-Hexaprenyl diphosphate + Diphosphate | cytoplasm | 2.5.1.90 | LSGJ_RS04960 | -
trans-hexaprenyltranstransferase | all-trans-Hexaprenyl diphosphate + Isopentenyl diphosphate -> all-trans-Heptaprenyl diphosphate + Diphosphate | cytoplasm | 2.5.1.30 | LSGJ_RS04960 and unknown gene | -
all-trans-Heptaprenyltransferase | all-trans-Heptaprenyl diphosphate + Isopentenyl diphosphate -> all-trans-Octaprenyl diphosphate + Diphosphate | cytoplasm | 2.5.1.90 | - | -
dimethylallyl-diphosphate:leachianone-G 2-dimethylallyltransferase | Dimethylallyl diphosphate + Leachianone G <-> Diphosphate + Sophoraflavanone G | cytoplasm | - | LSGJ_RS06785 | -
dimethylallyl-diphosphate:naringenin 8-dimethylallyltransferase | Dimethylallyl diphosphate + Naringenin <-> Flavaprenin + Diphosphate | cytoplasm | - | WP_034997981.1 | -
S-prenyl-L-cysteine:oxygen oxidoreductase | H2O + O2 + Prenyl-L-cysteine -> L-cysteine + Hydrogen peroxide + Prenal | cytoplasm | - | WP_003706147.1 | -

Genes: LSGJ_RS00040, 1041521.3.37.peg, LSGJ_RS04960, LSGJ_RS06785, WP_034997981.1, WP_003706147.1

Subsystem: Terpenoid backbone biosynthesis